Heme biosynthesis in Liquorilactobacillus mali LM596

Genome GCF_009184705.1 (Bacilli); 3 of 14 orthologous groups present.

- GlnS, Glutamyl-tRNA synthetase (COG0008; EC 6.1.1.17): LM596_RS02930 (WP_003688904.1, 494 aa)
  tRNA(Glu) + L-glutamate + ATP = L-glutamyl-tRNA(Glu) + AMP + diphosphate
- FldA, Protoporphyrinogen IX dehydrogenase (menaquionone) (COG0716; EC 1.3.5.3): LM596_RS09205 (WP_003691459.1, 150 aa), LM596_RS12935 (WP_240143869.1, 50 aa)
  protoporphyrinogen IX + 3 a quinone = protoporphyrin IX + 3 a quinol
- HemH, Protoheme ferro-lyase (ferrochelatase) (COG0276; EC 4.99.1.1): LM596_RS10640 (WP_010078130.1, 330 aa)
Not found in this genome: HemA (COG0373), HemL (COG0001), HemB (COG0113), HemC (COG0181), HemD (COG1587), HemE (COG0407), HemF (COG0408), HemN (COG0635), HemY (COG1232), HemJ (COG1981), CysG2 (COG1648)
